Pathway: Chlorocyclohexane and chlorobenzene degradation - Hahella aquimaris
KEGG pathway hahh00361
Organism: Hahella aquimaris (Prokaryotes > Bacteria > other Gammaproteobacteria > Hahella)
The steps and any description are KEGG's general ones. This genome's genes are matched to them by orthology.
Class: Metabolism > Xenobiotics biodegradation and metabolism

Reactions
2,5-Dichloro-carboxymethylenebut-2-en-4-olide => 2,5-Dichloro-4-oxohex-2-enedioate. 2,5-Dichloro-carboxymethylenebut-2-en-4-olide + H2O <=> 2,5-Dichloro-4-oxohex-2-enedioate (R06835, EC 3.1.1.45). Catalysed by carboxymethylenebutenolidase: O5O45_24785.
cis-2-Chloro-4-carboxymethylenebut-2-en-1,4-olide => 2-Chloromaleylacetate. cis-2-Chloro-4-carboxymethylenebut-2-en-1,4-olide + H2O <=> 2-Chloromaleylacetate (R05511, EC 3.1.1.45). Catalysed by carboxymethylenebutenolidase: O5O45_24785.
trans-4-Carboxymethylenebut-2-en-4-olide => 2-Maleylacetate. trans-4-Carboxymethylenebut-2-en-4-olide + H2O <=> 2-Maleylacetate (R06838, EC 3.1.1.45). Catalysed by carboxymethylenebutenolidase: O5O45_24785.
cis-4-Carboxymethylenebut-2-en-4-olide => 2-Maleylacetate. cis-4-Carboxymethylenebut-2-en-4-olide + H2O <=> 2-Maleylacetate (R03893, EC 3.1.1.45). Catalysed by carboxymethylenebutenolidase: O5O45_24785.
Protoanemonin => cis-Acetylacrylate. Protoanemonin + H2O <=> cis-Acetylacrylate (R05510, EC 3.1.1.45). Catalysed by carboxymethylenebutenolidase: O5O45_24785.
2,3,5-Trichlorodienelactone => 2,3,5-Trichloromaleylacetate. 2,3,5-Trichlorodienelactone + H2O <=> 2,3,5-Trichloromaleylacetate (R09136, EC 3.1.1.45). Catalysed by carboxymethylenebutenolidase: O5O45_24785.
